EMBL GEMs Kiloniella spongiae MEBiC09566: Fatty acid activation
Organism: Kiloniella spongiae MEBiC09566
3 reactions and 3 genes.
The model file names no subsystems; reactions are grouped by the subsystem or pathway that their identifiers have in BiGG, VMH, KEGG or MetaCyc, so a group may be only a fragment of its pathway.

- ATP + Coenzyme A + Hexadecanoate (n-C16:0) → AMP + Palmitoyl-CoA (n-C16:0CoA) + Diphosphate in the cytosol. Fatty acid  CoA ligase  hexadecanoate (EC 6.2.1.3), encoded by WP_047762276.1 or WP_047764388.1 or WP_047765753.1.
- ATP + Coenzyme A + Hexadecenoate (n-C16:1) → AMP + Hexadecenoyl-CoA (n-C16:1CoA) + Diphosphate in the cytosol. Fatty acid  CoA ligase  hexadecenoate, encoded by WP_047764388.1 or WP_047765753.1.
- ATP + Coenzyme A + Octadecenoate (n-C18:1) → AMP + Octadecenoyl-CoA (n-C18:1CoA) + Diphosphate in the cytosol. Fatty acid  CoA ligase  octadecenoate, encoded by WP_047764388.1 or WP_047765753.1.